Beta-ketoadipate pathway in Acinetobacter marinus

Class: Aromatic compound metabolism. Proteins placed by automatic annotation (unreviewed entries).

Sub-pathway: 5-oxo-4,5-dihydro-2-furylacetate from catechol
Step 1 of 3: catechol 1,2-dioxygenase (EC 1.13.11.1). Genes: SAMN05421749_105153 (A0A1G6LRU3)
  catechol + O2 = cis,cis-muconate + 2 H(+) [RHEA:23852]
Step 3 of 3: muconolactone Delta-isomerase (EC 5.3.3.4). Genes: SAMN05421749_105157 (A0A1G6LRT8)
  (S)-muconolactone = (4,5-dihydro-5-oxofuran-2-yl)-acetate [RHEA:12348]
